DNA replication in Carnobacterium alterfunditum

Class: Genetic information processing. Proteins placed by automatic annotation (unreviewed entries).

Member: ribonucleoside-diphosphate reductase (EC 1.17.4.1). Genes: SAMN05878443_1672 (A0A1N6H7A8), SAMN05878443_1673 (A0A1N6H7K1)
  a 2'-deoxyribonucleoside 5'-diphosphate + [thioredoxin]-disulfide + H2O = a ribonucleoside 5'-diphosphate + [thioredoxin]-dithiol [RHEA:23252]
